A KEGG organism pathway
Organism: Corallococcus macrosporus HW-1 (Prokaryotes > Bacteria > Myxococcota > Corallococcus)
The steps and any description are KEGG's general ones. This genome's genes are matched to them by orthology.

Reaction sequence 1 (genes listed for only part of it)
1. Geranylgeranyl diphosphate => Prephytoene diphosphate. 2 Geranylgeranyl diphosphate <=> Diphosphate + Prephytoene diphosphate (R02065, EC 2.5.1.32). Catalysed by 15-cis-phytoene synthase: LILAB_04230.
2. Prephytoene diphosphate => 15-cis-Phytoene. Prephytoene diphosphate <=> Diphosphate + 15-cis-Phytoene (R04218, EC 2.5.1.32). Catalysed by 15-cis-phytoene synthase: LILAB_04230.
3. 15-cis-Phytoene => 15,9'-dicis-Phytofluene. Reaction R09653. No gene is listed for this step.
4. 15,9'-dicis-Phytofluene => 9,15,9'-tricis-zeta-Carotene. Reaction R09654. No gene is listed for this step.
5. 9,15,9'-tricis-zeta-Carotene => 9,9'-dicis-zeta-Carotene. Reaction R09655. No gene is listed for this step.
6. 9,9'-dicis-zeta-Carotene => 7,9,9'-tricis-Neurosporene. Reaction R09656. No gene is listed for this step.
7. 7,9,9'-tricis-Neurosporene => 7,9,7',9'-tetracis-Lycopene. Reaction R09658. No gene is listed for this step.
8. 7,9,7',9'-tetracis-Lycopene => Lycopene. Reaction R07512. No gene is listed for this step.
9. From the product of step 2: 15-cis-Phytoene => all-trans-Phytofluene. 15-cis-Phytoene + Acceptor <=> all-trans-Phytofluene + Reduced acceptor (R09692, EC 1.3.99.28, 1.3.99.29, 1.3.99.31). Catalysed by phytoene desaturase: LILAB_11770, LILAB_04235, LILAB_28445.
10. all-trans-Phytofluene => all-trans-zeta-Carotene. all-trans-Phytofluene + Acceptor <=> all-trans-zeta-Carotene + Reduced acceptor (R04787, EC 1.3.99.28, 1.3.99.29, 1.3.99.31). Catalysed by phytoene desaturase: LILAB_11770, LILAB_04235, LILAB_28445.
11. all-trans-zeta-Carotene => all-trans-Neurosporene. all-trans-zeta-Carotene + Reduced acceptor + Oxygen <=> all-trans-Neurosporene + 2 H2O + Acceptor (R04798, EC 1.3.99.26, 1.3.99.28, 1.3.99.31). Catalysed by phytoene desaturase: LILAB_11770, LILAB_04235, LILAB_28445.
12. all-trans-Neurosporene => Lycopene. all-trans-Neurosporene + Reduced acceptor + Oxygen <=> Lycopene + Acceptor + 2 H2O (R04800, EC 1.3.99.26, 1.3.99.31). Catalysed by phytoene desaturase: LILAB_11770, LILAB_04235, LILAB_28445.

Reaction sequence 2 (genes listed for only part of it)
1. Lycopene <=> gamma-Carotene (R05341, EC 5.5.1.19). Catalysed by lycopene beta-cyclase: LILAB_04210.
2. gamma-Carotene <=> beta-Carotene (R03824, EC 5.5.1.19). Catalysed by lycopene beta-cyclase: LILAB_04210.
3. beta-Carotene => beta-Cryptoxanthin. Reaction R07558. No gene is listed for this step.
4. beta-Cryptoxanthin => Zeaxanthin. Reaction R07559. No gene is listed for this step.

Further reactions
Lycopene => 1-Hydroxy-1,2-dihydrolycopene. Lycopene + H2O <=> 1-Hydroxy-1,2-dihydrolycopene (R07519, EC 4.2.1.131). Catalysed by carotenoid 1,2-hydratase: LILAB_04220.
Anhydrorhodovibrin => Rhodovibrin. Anhydrorhodovibrin + H2O <=> Rhodovibrin (R07522, EC 4.2.1.131). Catalysed by carotenoid 1,2-hydratase: LILAB_04220.
gamma-Carotene => 1'-Hydroxy-gamma-carotene. gamma-Carotene + H2O <=> 1'-Hydroxy-gamma-carotene (R07516, EC 4.2.1.131). Catalysed by carotenoid 1,2-hydratase: LILAB_04220.
beta-Carotene => Echinenone. beta-Carotene + 2 Reduced acceptor + 2 Oxygen <=> Echinenone + 2 Acceptor + 3 H2O (R05345, EC 1.14.99.63). Catalysed by beta-carotene/zeaxanthin 4-ketolase: LILAB_16045.
Echinenone => Canthaxanthin. Echinenone + 2 Reduced acceptor + 2 Oxygen <=> Canthaxanthin + 2 Acceptor + 3 H2O (R07563, EC 1.14.99.63). Catalysed by beta-carotene/zeaxanthin 4-ketolase: LILAB_16045.
Prephytoene diphosphate => 15-cis-Phytoene. Prephytoene diphosphate <=> all-trans-Phytoene + Diphosphate (R07270, EC 2.5.1.32). Catalysed by 15-cis-phytoene synthase: LILAB_04230.
all-trans-Neurosporene => Chloroxanthin. all-trans-Neurosporene + H2O <=> Chloroxanthin (R07532, EC 4.2.1.131). Catalysed by carotenoid 1,2-hydratase: LILAB_04220.
Spheroidene => Hydroxyspheroidene. Spheroidene + H2O <=> Hydroxyspheroidene (R07536, EC 4.2.1.131). Catalysed by carotenoid 1,2-hydratase: LILAB_04220.
Spheroidenone => Hydroxyspheroidenone. Spheroidenone + H2O <=> Hydroxyspheroidenone (R07539, EC 4.2.1.131). Catalysed by carotenoid 1,2-hydratase: LILAB_04220.
3,4-Dihydroanhydrorhodovibrin => 3',4'-Dihydrorhodovibrin. 3,4-Dihydroanhydrorhodovibrin + H2O <=> 3',4'-Dihydrorhodovibrin (R07528, EC 4.2.1.131). Catalysed by carotenoid 1,2-hydratase: LILAB_04220.
Chlorobactene => Hydroxychlorobactene. Chlorobactene + H2O <=> Hydroxychlorobactene (R07543, EC 4.2.1.131). Catalysed by carotenoid 1,2-hydratase: LILAB_04220.
(3R,2'S)-Myxol 2'-alpha-L-fucoside => (3S,2'S)-4-Ketomyxol 2'-alpha-L-fucoside. (3R,2'S)-Myxol 2'-alpha-L-fucoside + 2 Reduced acceptor + 2 Oxygen <=> (3S,2'S)-4-Ketomyxol 2'-alpha-L-fucoside + 2 Acceptor + 3 H2O (R07557, EC 1.14.99.64). Catalysed by beta-carotene/zeaxanthin 4-ketolase: LILAB_16045.
3'-Hydroxyechinenone => Phoenicoxanthin. 3'-Hydroxyechinenone + 2 Reduced acceptor + 2 Oxygen <=> Phoenicoxanthin + 2 Acceptor + 3 H2O (R07566, EC 1.14.99.64). Catalysed by beta-carotene/zeaxanthin 4-ketolase: LILAB_16045.
Adonixanthin => Astaxanthin. Adonixanthin + 2 Reduced acceptor + 2 Oxygen <=> Astaxanthin + 2 Acceptor + 3 H2O (R07573, EC 1.14.99.64). Catalysed by beta-carotene/zeaxanthin 4-ketolase: LILAB_16045.
3-Hydroxyechinenone => Phoenicoxanthin. 3-Hydroxyechinenone + 2 Reduced acceptor + 2 Oxygen <=> Phoenicoxanthin + 2 Acceptor + 3 H2O (R07567, EC 1.14.99.63). Catalysed by beta-carotene/zeaxanthin 4-ketolase: LILAB_16045.
Zeaxanthin => Adonixanthin. Zeaxanthin + 2 Reduced acceptor + 2 Oxygen <=> Adonixanthin + 2 Acceptor + 3 H2O (R07571, EC 1.14.99.64). Catalysed by beta-carotene/zeaxanthin 4-ketolase: LILAB_16045.
Zeaxanthin => Zeaxanthin diglucoside. Zeaxanthin + 2 UDP-glucose <=> Zeaxanthin diglucoside + 2 UDP (R07574, EC 2.4.1.276). Catalysed by zeaxanthin glucosyltransferase: LILAB_07170.
beta-Cryptoxanthin => 3'-Hydroxyechinenone. beta-Cryptoxanthin + 2 Reduced acceptor + 2 Oxygen <=> 3'-Hydroxyechinenone + 2 Acceptor + 3 H2O (R07564, EC 1.14.99.63). Catalysed by beta-carotene/zeaxanthin 4-ketolase: LILAB_16045.
beta-Cryptoxanthin => 3-Hydroxyechinenone. beta-Cryptoxanthin + 2 Reduced acceptor + 2 Oxygen <=> 3-Hydroxyechinenone + 2 Acceptor + 3 H2O (R07565, EC 1.14.99.64). Catalysed by beta-carotene/zeaxanthin 4-ketolase: LILAB_16045.

Name of this pathway: Carotenoid biosynthesis - Corallococcus macrosporus HW-1
KEGG pathway mfu00906
Class: Metabolism > Metabolism of terpenoids and polyketides

Modules complete in this genome
Lycopene biosynthesis, geranylgeranyl-PP => lycopene (M00097)
